EMBL GEMs Kluyvera ascorbata ATCC 33433: Transport
Organism: Kluyvera ascorbata ATCC 33433
114 reactions and 202 genes.
The model file names no subsystems; reactions are grouped by the subsystem or pathway that their identifiers have in BiGG, VMH, KEGG or MetaCyc, so a group may be only a fragment of its pathway.

1. 2  hydroxymethyl phenol transport inout via proton symport
   H+ [extracellular space] + 2 Hydroxymethyl phenol [extracellular space] <=> H+ [cytosol] + 2 Hydroxymethyl phenol [cytosol]

2. 2 Phosphoglycolate transport inout via proton symport
   H+ [extracellular space] + 2-Phosphoglycolate [extracellular space] <=> 2-Phosphoglycolate [cytosol] + H+ [cytosol]

3. N-Acetyl-D-glucosamine transport via PEP:Pyr PTS
   Phosphoenolpyruvate [cytosol] + N-Acetyl-D-glucosamine [extracellular space] => N-Acetyl-D-glucosamine 6-phosphate [cytosol] + Pyruvate [cytosol]
   Genes: (ptsH and WP_035892687.1 and ptsI) or (ptsH and ptsG and ptsI and crr)

4. Adenosine transport in via proton symport
   Adenosine [extracellular space] + H+ [extracellular space] => Adenosine [cytosol] + H+ [cytosol]
   Genes: WP_035892040.1 or WP_035894558.1 or MY052_RS06905

5. L-alanine transport via ABC system
   ATP [cytosol] + H2O [cytosol] + L-Alanine [extracellular space] => ADP [cytosol] + L-Alanine [cytosol] + H+ [cytosol] + Phosphate [cytosol]
   Genes: livG and livM and livH and WP_035892184.1 and livF

6. L-arabinose transport via ABC system, EC 3.6.3.17
   ATP [cytosol] + H2O [cytosol] + L-Arabinose [extracellular space] => ADP [cytosol] + L-Arabinose [cytosol] + H+ [cytosol] + Phosphate [cytosol]
   Genes: araH and araG and WP_035897215.1

7. L-arabinose transport via proton symport
   L-Arabinose [extracellular space] + H+ [extracellular space] <=> L-Arabinose [cytosol] + H+ [cytosol]
   Genes: MY052_RS00485 or WP_035897634.1

8. Arbutin transport via PEPPyr PTS
   Phosphoenolpyruvate [cytosol] + Arbutin [extracellular space] => Arbutin 6-phosphate [cytosol] + Pyruvate [cytosol]
   Genes: WP_035893813.1 and WP_035895500.1 and MY052_RS23300

9. L-aspartate transport via ABC system, EC 3.6.3.21
   ATP [cytosol] + H2O [cytosol] + L-Aspartate [extracellular space] => ADP [cytosol] + L-Aspartate [cytosol] + H+ [cytosol] + Phosphate [cytosol]
   Genes: MY052_RS17035 and MY052_RS17040 and gltK and WP_035894316.1

10. L aspartate reversible transport via proton symport
   L-Aspartate [extracellular space] + H+ [extracellular space] <=> L-Aspartate [cytosol] + H+ [cytosol]
   Genes: gltP

11. Calcium efflux  via ABC system, EC 3.6.3, 3.6.3.8
   ATP [cytosol] + Calcium [cytosol] + H2O [cytosol] => ADP [cytosol] + H+ [cytosol] + Phosphate [cytosol] + Calcium [extracellular space]
   Genes: WP_035891753.1

12. Cadmium transport out via ABC system, EC 3.6.3.46
   ATP [cytosol] + Cadmium [cytosol] + H2O [cytosol] => ADP [cytosol] + H+ [cytosol] + Phosphate [cytosol] + Cadmium [extracellular space]
   Genes: WP_035892679.1

13. Cellobiose transport via PEP:Pyr PTS
   Phosphoenolpyruvate [cytosol] + Cellobiose [extracellular space] => Pyruvate [periplasm] + 6pgg c [cytosol]
   Genes: MY052_RS07325 or (MY052_RS07330 and chbA)

14. Choline transport via ABC system
   ATP [cytosol] + H2O [cytosol] + Choline [extracellular space] => ADP [cytosol] + Choline [cytosol] + H+ [cytosol] + Phosphate [cytosol]
   Genes: WP_035894901.1 and WP_035894905.1 and osmF and WP_035895670.1

15. Choline sulfate transport in via ABC system
   ATP [cytosol] + H2O [cytosol] + Choline sulfate [extracellular space] => ADP [cytosol] + H+ [cytosol] + Phosphate [cytosol] + Choline sulfate [cytosol]

16. Citrate transport via acetate antiport
   Acetate [cytosol] + Citrate [extracellular space] => Citrate [cytosol] + Acetate [extracellular space]
   Genes: MY052_RS03865

17. Cobalt transport via ABC system
   ATP [cytosol] + H2O [cytosol] + Co2+ [extracellular space] => ADP [cytosol] + Co2+ [cytosol] + H+ [cytosol] + Phosphate [cytosol]
   Genes: WP_035895316.1 and MY052_RS04765 and WP_035895358.1

18. L-carnitine transport via ABC system
   ATP [cytosol] + H2O [cytosol] + L-Carnitine [extracellular space] => ADP [cytosol] + L-Carnitine [cytosol] + H+ [cytosol] + Phosphate [cytosol]

19. Copper export via ATPase, EC 3.6.3.4
   ATP [cytosol] + Cu2+ [cytosol] + H2O [cytosol] => ADP [cytosol] + H+ [cytosol] + Phosphate [cytosol] + Cu2+ [extracellular space]
   Genes: WP_035894356.1

20. Cytidine transport in via proton symport
   Cytidine [extracellular space] + H+ [extracellular space] => Cytidine [cytosol] + H+ [cytosol]
   Genes: WP_035892040.1 or WP_035894558.1 or MY052_RS06905

21. D-alanine transport via proton symport
   D-Alanine [extracellular space] + H+ [extracellular space] <=> D-Alanine [cytosol] + H+ [cytosol]
   Genes: cycA

22. Dodecanoate transport via proton symport
   Dodecanoate (n-C12:0) [periplasm] + H+ [periplasm] => Dodecanoate (n-C12:0) [cytosol] + H+ [cytosol]
   Genes: wcaB or WP_035895095.1

23. D-serine transport via proton symport
   H+ [extracellular space] + D-Serine [extracellular space] <=> H+ [cytosol] + D-Serine [cytosol]
   Genes: cycA

24. 1-deoxy-d-xyluose transport
   1-deoxy-D-xylulose [extracellular space] <=> 1-deoxy-D-xylulose [periplasm]
   Genes: WP_035892630.1 or WP_035894024.1 or WP_035895269.1 or WP_035895641.1 or WP_035896572.1

25. Iron (II) transport via ABC system
   ATP [cytosol] + H2O [cytosol] + Fe2+ [extracellular space] => ADP [cytosol] + Fe2+ [cytosol] + H+ [cytosol] + Phosphate [cytosol]
   Genes: WP_035892122.1

26. Iron (III) transport via ABC system, EC 3.6.3.30
   ATP [cytosol] + H2O [cytosol] + Fe3+ [extracellular space] => ADP [cytosol] + Fe3+ [cytosol] + H+ [cytosol] + Phosphate [cytosol]
   Genes: (WP_035892591.1 and WP_035894631.1 and WP_035894634.1) or (WP_035892591.1 and WP_035894631.1 and WP_035896827.1) or (WP_035894631.1 and WP_035894634.1 and WP_035894635.1) or (WP_035894631.1 and WP_035894634.1 and WP_035896829.1) or (WP_035894631.1 and WP_035894635.1 and WP_035896827.1) or (WP_035894631.1 and WP_035896827.1 and WP_035896829.1)

27. D-fructose transport via PEP:Pyr PTS
   Phosphoenolpyruvate [cytosol] + D-Fructose [extracellular space] => D-Fructose 1-phosphate [cytosol] + Pyruvate [cytosol]
   Genes: MY052_RS06945 or (WP_035891838.1 and WP_035893960.1) or (WP_035897726.1 and MY052_RS23490) or (MY052_RS18010 and WP_035895500.1 and MY052_RS23300) or (ptsH and fruA and WP_035893471.1 and ptsI)

28. Fumarate reversible transport via symport
   Fumarate [extracellular space] + H+ [extracellular space] <=> Fumarate [cytosol] + H+ [cytosol]
   Genes: WP_035895233.1

29. Glucose-6-phosphate transport via phosphate antiport
   2 Phosphate [cytosol] + D-Glucose 6-phosphate [extracellular space] => D-Glucose 6-phosphate [cytosol] + 2 Phosphate [extracellular space]
   Genes: WP_035895031.1

30. D-galactose transport via ABC system, EC 3.6.3.17
   ATP [cytosol] + H2O [cytosol] + D-Galactose [extracellular space] => ADP [cytosol] + D-Galactose [cytosol] + H+ [cytosol] + Phosphate [cytosol]
   Genes: mglC and mglA and WP_035893447.1

31. D-galactonate transport via proton symport, reversible
   D-Galactonate [extracellular space] + H+ [extracellular space] <=> D-Galactonate [cytosol] + H+ [cytosol]
   Genes: WP_035892005.1 or WP_051910844.1

32. D galactose transport in via proton symport
   D-Galactose [extracellular space] + H+ [extracellular space] => D-Galactose [cytosol] + H+ [cytosol]
   Genes: MY052_RS04005

33. Galactitol transport via PEP:Pyr PTS
   Phosphoenolpyruvate [cytosol] + Galactitol [extracellular space] => Galactitol 1-phosphate [cytosol] + Pyruvate [cytosol]
   Genes: MY052_RS23325 and MY052_RS23330 and WP_035896402.1

34. D-galacturonate transport via proton symport, reversible
   D-Galacturonate [extracellular space] + H+ [extracellular space] <=> D-Galacturonate [cytosol] + H+ [cytosol]
   Genes: MY052_RS03010 or WP_035896806.1

35. D-glucosamine transport via PEP:Pyr PTS
   Phosphoenolpyruvate [cytosol] + D-Glucosamine [extracellular space] => D-Glucosamine 6-phosphate [cytosol] + Pyruvate [cytosol]
   Genes: ptsH and manX and MY052_RS10055 and MY052_RS10050 and ptsI

36. D-gluconate transport via proton symport, reversible
   D-Gluconate [extracellular space] + H+ [extracellular space] <=> D-Gluconate [cytosol] + H+ [cytosol]
   Genes: WP_035892130.1 or WP_035892857.1 or dsdX

37. D-glucose transport via PEP:Pyr PTS
   Phosphoenolpyruvate [cytosol] + D-Glucose [extracellular space] => D-Glucose 6-phosphate [cytosol] + Pyruvate [cytosol]
   Genes: (MY052_RS23525 and WP_035895500.1 and MY052_RS23300) or (ptsH and ptsG and ptsI and crr) or (ptsH and ptsI and crr and WP_035897889.1) or (ptsH and manX and MY052_RS10055 and MY052_RS10050 and ptsI)

38. D-glucuronate transport via proton symport, reversible
   D-Glucuronate [extracellular space] + H+ [extracellular space] <=> D-Glucuronate [cytosol] + H+ [cytosol]
   Genes: WP_035891905.1 or MY052_RS03010 or WP_035896806.1

39. L-glutamine transport via ABC system, EC 3.6.3.21
   ATP [cytosol] + H2O [cytosol] + L-Glutamine [extracellular space] => ADP [cytosol] + L-Glutamine [cytosol] + H+ [cytosol] + Phosphate [cytosol]
   Genes: glnQ and glnP and glnH

40. L-glutamate transport via ABC system, EC 3.6.3.21
   ATP [cytosol] + H2O [cytosol] + L-Glutamate [extracellular space] => ADP [cytosol] + L-Glutamate [cytosol] + H+ [cytosol] + Phosphate [cytosol]
   Genes: (WP_035897619.1 and MY052_RS17320) or (MY052_RS17035 and MY052_RS17040 and gltK and WP_035894316.1)

41. L glutamate transport via proton symport  reversible
   L-Glutamate [extracellular space] + H+ [extracellular space] <=> L-Glutamate [cytosol] + H+ [cytosol]
   Genes: WP_035895233.1 or gltP

42. Na+/glutamate symport
   L-Glutamate [extracellular space] + Sodium [extracellular space] => L-Glutamate [cytosol] + Sodium [cytosol]
   Genes: MY052_RS13705 or WP_035895233.1 or gltS

43. Glycerol 3 phosphate transport in via proton symport
   Glycerol 3-phosphate [extracellular space] + H+ [extracellular space] => Glycerol 3-phosphate [cytosol] + H+ [cytosol]
   Genes: uhpC

44. Glycine betaine transport via ABC system
   ATP [cytosol] + H2O [cytosol] + Glycine betaine [extracellular space] => ADP [cytosol] + Glycine betaine [cytosol] + H+ [cytosol] + Phosphate [cytosol]
   Genes: WP_035894901.1 and WP_035894905.1 and osmF and WP_035895670.1

45. Sn-Glycerol 3-phosphate transport via ABC system, EC 3.6.3.20
   ATP [cytosol] + H2O [cytosol] + Glycerol 3-phosphate [extracellular space] => ADP [cytosol] + Glycerol 3-phosphate [cytosol] + H+ [cytosol] + Phosphate [cytosol]
   Genes: WP_035892164.1 and ugpE and WP_035892166.1 and ugpB

46. Glycerol-3-phosphate : phosphate antiporter
   Phosphate [cytosol] + Glycerol 3-phosphate [extracellular space] => Glycerol 3-phosphate [cytosol] + Phosphate [extracellular space]
   Genes: uhpC

47. Hexadecanoate transport via proton symport
   H+ [extracellular space] + Hexadecanoate (n-C16:0) [extracellular space] => H+ [cytosol] + Hexadecanoate (n-C16:0) [cytosol]
   Genes: WP_035895092.1

48. Hexadecanoate transport via proton symport
   H+ [periplasm] + Hexadecanoate (n-C16:0) [periplasm] => H+ [cytosol] + Hexadecanoate (n-C16:0) [cytosol]
   Genes: wzb or WP_035895092.1

49. Hexanesulfonate transport via ABC system
   ATP [cytosol] + H2O [cytosol] + Hexanesulfonate [extracellular space] => ADP [cytosol] + H+ [cytosol] + Phosphate [cytosol] + Hexanesulfonate [cytosol]

50. Mercury transport
   Hg2+ [extracellular space] <=> Hg2+ [cytosol]

51. L-histidine transport via ABC system, EC 3.6.3.21
   ATP [cytosol] + H2O [cytosol] + L-Histidine [extracellular space] => ADP [cytosol] + H+ [cytosol] + L-Histidine [cytosol] + Phosphate [cytosol]
   Genes: WP_035892510.1 and MY052_RS07445 and MY052_RS07440 and hisJ

52. L histidine reversible transport via proton symport
   H+ [extracellular space] + L-Histidine [extracellular space] <=> H+ [cytosol] + L-Histidine [cytosol]
   Genes: WP_035893073.1

53. Ydroxyphenylacetate transport in via proton symporter
   H+ [extracellular space] + 4-Hydroxyphenylacetate [extracellular space] <=> H+ [cytosol] + 4-Hydroxyphenylacetate [cytosol]
   Genes: WP_035893518.1

54. Hydroquinone transport inout via proton symport
   H+ [extracellular space] + Hydroquinone [extracellular space] <=> H+ [cytosol] + Hydroquinone [cytosol]

55. L-isoleucine transport via ABC system
   ATP [cytosol] + H2O [cytosol] + L-Isoleucine [extracellular space] => ADP [cytosol] + H+ [cytosol] + L-Isoleucine [cytosol] + Phosphate [cytosol]
   Genes: livG and livM and livH and WP_035892184.1 and livF

56. L isoleucine reversible transport via proton symport
   H+ [extracellular space] + L-Isoleucine [extracellular space] <=> H+ [cytosol] + L-Isoleucine [cytosol]
   Genes: brnQ

57. Inosine transport in via proton symport
   H+ [extracellular space] + Inosine [extracellular space] => H+ [cytosol] + Inosine [cytosol]
   Genes: WP_035892040.1

58. Inositol transport in via proton symport
   H+ [extracellular space] + Myo-Inositol [extracellular space] <=> H+ [cytosol] + Myo-Inositol [cytosol]
   Genes: WP_035895246.1

59. Potassium ABC transporter, EC 3.6.3.12
   ATP [cytosol] + H2O [cytosol] + Potassium [extracellular space] => ADP [cytosol] + H+ [cytosol] + Potassium [cytosol] + Phosphate [cytosol]
   Genes: kdpC and WP_035892704.1 and WP_035892705.1

60. Potassium transport via uniport (facilitated diffusion)
   Potassium [extracellular space] => Potassium [cytosol]
   Genes: MY052_RS10505

61. Lactose transport via ABC system (import)
   ATP [cytosol] + H2O [cytosol] + Lactose [extracellular space] => ADP [cytosol] + H+ [cytosol] + Lactose [cytosol] + Phosphate [cytosol]
   Genes: WP_035892907.1 and WP_035892916.1 and MY052_RS04515

62. L-leucine transport via ABC system
   ATP [cytosol] + H2O [cytosol] + L-Leucine [extracellular space] => ADP [cytosol] + H+ [cytosol] + L-Leucine [cytosol] + Phosphate [cytosol]
   Genes: (livG and livM and livH and livK and livF) or (livG and livM and livH and WP_035892184.1 and livF)

63. L leucine reversible transport via proton symport
   H+ [extracellular space] + L-Leucine [extracellular space] <=> H+ [cytosol] + L-Leucine [cytosol]
   Genes: brnQ

64. L-leucine transport in via sodium symport
   L-Leucine [periplasm] + Sodium [periplasm] <=> L-Leucine [cytosol] + Sodium [cytosol]
   Genes: brnQ

65. L lysine transport out via proton antiport reversible
   L-Lysine [cytosol] + H+ [extracellular space] => H+ [cytosol] + L-Lysine [extracellular space]
   Genes: WP_035892960.1

66. L malate reversible transport via proton symport
   H+ [extracellular space] + L-Malate [extracellular space] <=> H+ [cytosol] + L-Malate [cytosol]
   Genes: WP_035895233.1

67. Maltose transport via ABC system, EC 3.6.3.19
   ATP [cytosol] + H2O [cytosol] + Maltose [extracellular space] => ADP [cytosol] + H+ [cytosol] + Maltose [cytosol] + Phosphate [cytosol]
   Genes: (MY052_RS18155 and MY052_RS18160 and WP_035891870.1) or (malG and malF and malE and WP_035896870.1 and WP_035896872.1)

68. Maltohexaose transport via ABC system
   ATP [cytosol] + H2O [cytosol] + Maltohexaose [extracellular space] => ADP [cytosol] + H+ [cytosol] + Maltohexaose [cytosol] + Phosphate [cytosol]
   Genes: malG and malF and malE and WP_035896870.1 and WP_035896872.1

69. Maltotriose transport via ABC system, EC 3.6.3
   ATP [cytosol] + H2O [cytosol] + Maltotriose [extracellular space] => ADP [cytosol] + H+ [cytosol] + Maltotriose [cytosol] + Phosphate [cytosol]
   Genes: malG and malF and malE and WP_035896870.1 and WP_035896872.1

70. D-mannose transport via PEP:Pyr PTS
   Phosphoenolpyruvate [cytosol] + D-Mannose [extracellular space] => D-Mannose 6-phosphate [cytosol] + Pyruvate [cytosol]
   Genes: MY052_RS18015 or (MY052_RS06945 and WP_035895500.1 and MY052_RS23300) or (ptsH and manX and MY052_RS10055 and MY052_RS10050 and ptsI)

71. L-methionine transport via ABC system
   ATP [cytosol] + H2O [cytosol] + L-Methionine [extracellular space] => ADP [cytosol] + H+ [cytosol] + L-Methionine [cytosol] + Phosphate [cytosol]
   Genes: metQ and MY052_RS19430 and metN

72. Magnesium transport in/out via permease (no H+)
   Magnesium [extracellular space] => Magnesium [cytosol]
   Genes: mgtE or zntB

73. Manganese transport via ABC system, EC 3.6.3.35
   ATP [cytosol] + H2O [cytosol] + Mn2+ [extracellular space] => ADP [cytosol] + H+ [cytosol] + Mn2+ [cytosol] + Phosphate [cytosol]
   Genes: WP_035897543.1

74. Mannitol transport via PEP:Pyr PTS
   Phosphoenolpyruvate [cytosol] + D-Mannitol [extracellular space] => D-Mannitol 1-phosphate [cytosol] + Pyruvate [cytosol]
   Genes: ptsH and MY052_RS16515 and ptsI

75. NADH: quinone oxidoreductas, NQR-type
   4 H+ [cytosol] + Sodium [cytosol] + NADH [cytosol] + Ubiquinone-8 [cytosol] => NAD+ [cytosol] + Ubiquinol-8 [cytosol] + 3 H+ [periplasm] + Sodium [periplasm]
   Genes: WP_035894450.1 and WP_035894451.1 and MY052_RS19250 and WP_035894453.1 and WP_035894454.1 and WP_035894478.1

76. Nickel transport via ABC system, EC 3.6.3.24
   ATP [cytosol] + H2O [cytosol] + Nickel [extracellular space] => ADP [cytosol] + H+ [cytosol] + Nickel [cytosol] + Phosphate [cytosol]
   Genes: MY052_RS05435

77. Octadecanoate transport via proton symport
   H+ [extracellular space] + Octadecanoate (n-C18:0) [extracellular space] => H+ [cytosol] + Octadecanoate (n-C18:0) [cytosol]
   Genes: WP_035895092.1

78. Octadecanoate transport via proton symport
   H+ [periplasm] + Octadecanoate (n-C18:0) [periplasm] => H+ [cytosol] + Octadecanoate (n-C18:0) [cytosol]
   Genes: mlaA

79. Octadecenoate transport via proton symport
   H+ [periplasm] + Octadecenoate (n-C18:1) [periplasm] => H+ [cytosol] + Octadecenoate (n-C18:1) [cytosol]
   Genes: mlaA

80. L phenylalanine reversible transport via proton symport
   H+ [extracellular space] + L-Phenylalanine [extracellular space] <=> H+ [cytosol] + L-Phenylalanine [cytosol]
   Genes: WP_035891776.1 or WP_035893073.1

81. Phosphate transport via ABC system, EC 3.6.3.27
   ATP [cytosol] + H2O [cytosol] + Phosphate [extracellular space] => ADP [cytosol] + H+ [cytosol] + 2 Phosphate [cytosol]
   Genes: pstB and pstA and pstC and pstS

82. Phosphate transport in/out via three Na+ symporter
   3 Sodium [extracellular space] + Phosphate [extracellular space] => 3 Sodium [cytosol] + Phosphate [cytosol]
   Genes: MY052_RS22605

83. L-proline transport via ABC system
   ATP [cytosol] + H2O [cytosol] + L-Proline [extracellular space] => ADP [cytosol] + H+ [cytosol] + Phosphate [cytosol] + L-Proline [cytosol]
   Genes: proX and proW and proV

84. Putrescine transport via ABC system, EC 3.6.3.31
   ATP [cytosol] + H2O [cytosol] + Putrescine [extracellular space] => ADP [cytosol] + H+ [cytosol] + Phosphate [cytosol] + Putrescine [cytosol]
   Genes: (potF and WP_035894650.1 and WP_035894651.1 and potI) or (ydcS and WP_035896625.1 and WP_035896626.1 and MY052_RS11110) or (WP_035897406.1 and WP_035897408.1 and WP_035897410.1 and potA)

85. Agmatine/putrescine antiporter (periplasm)
   Putrescine [cytosol] + Agmatine [periplasm] <=> Agmatine [cytosol] + Putrescine [periplasm]
   Genes: WP_035891776.1 or MY052_RS01880

86. Raffinose transport in via proton symport
   H+ [extracellular space] + Raffinose [extracellular space] => H+ [cytosol] + Raffinose [cytosol]

87. D-ribose transport via ABC system, EC 3.6.3.17
   ATP [cytosol] + H2O [cytosol] + D-Ribose [extracellular space] => ADP [cytosol] + H+ [cytosol] + Phosphate [cytosol] + D-Ribose [cytosol]
   Genes: (WP_035893642.1 and rbsA and rbsC and rbsB) or (yjfF and WP_035896260.1 and WP_035896261.1 and WP_035896262.1)

88. Salicin transport via PEP:Pyr PTS
   Phosphoenolpyruvate [cytosol] + Salicin [extracellular space] => Pyruvate [cytosol] + Salicin 6-phosphate [cytosol]
   Genes: WP_035893813.1 and WP_035895500.1 and MY052_RS23300

89. L serine reversible transport via proton symport
   H+ [extracellular space] + L-Serine [extracellular space] <=> H+ [cytosol] + L-Serine [cytosol]
   Genes: MY052_RS04850 or MY052_RS06450

90. SKMt2
   H+ [extracellular space] + Shikimate [extracellular space] <=> H+ [cytosol] + Shikimate [cytosol]
   Genes: WP_035893921.1

91. Sulfate transport in via proton symport
   H+ [extracellular space] + Sulfate [extracellular space] => H+ [cytosol] + Sulfate [cytosol]
   Genes: WP_016809498.1

92. Spermidine transport via ABC system, EC 3.6.3.31
   ATP [cytosol] + H2O [cytosol] + Spermidine [extracellular space] => ADP [cytosol] + H+ [cytosol] + Phosphate [cytosol] + Spermidine [cytosol]
   Genes: (ydcS and WP_035896625.1 and WP_035896626.1 and MY052_RS11110) or (WP_035897406.1 and WP_035897408.1 and WP_035897410.1 and potA)

93. Sulfur diffusion
   Sulfur [extracellular space] <=> Sulfur [cytosol]
   Genes: none (spontaneous)

94. Succinate efflux via proton symport
   H+ [cytosol] + Succinate [cytosol] => H+ [extracellular space] + Succinate [extracellular space]
   Genes: WP_035894340.1

95. Sulfate transport via ABC system, EC 3.6.3.25
   ATP [cytosol] + H2O [cytosol] + Sulfate [extracellular space] => ADP [cytosol] + H+ [cytosol] + Phosphate [cytosol] + Sulfate [cytosol]
   Genes: (WP_035897287.1 and WP_035897289.1 and cysT and WP_035897292.1) or (WP_035896346.1 and WP_035896910.1 and WP_035897287.1 and WP_035897289.1 and cysT)

96. Taurine transport via ABC system, EC 3.6.3.36
   ATP [cytosol] + H2O [cytosol] + Taurine [extracellular space] => ADP [cytosol] + H+ [cytosol] + Phosphate [cytosol] + Taurine [cytosol]
   Genes: WP_035893304.1 and tauC and tauA

97. Thiamine transport via ABC system
   ATP [cytosol] + H2O [cytosol] + Thiamin [extracellular space] => ADP [cytosol] + H+ [cytosol] + Phosphate [cytosol] + Thiamin [cytosol]
   Genes: WP_035893002.1 and thiQ and WP_035895443.1

98. Thymidine transport in via proton symport
   H+ [extracellular space] + Thymidine [extracellular space] => H+ [cytosol] + Thymidine [cytosol]
   Genes: WP_035892040.1 or WP_035894558.1 or MY052_RS06905

99. Trehalose transport via PEP:Pyr PTS, EC 2.7.1.69
   Phosphoenolpyruvate [cytosol] + Trehalose [extracellular space] => Pyruvate [cytosol] + Alpha,alpha'-Trehalose 6-phosphate [cytosol]
   Genes: ptsH and treB and ptsI and crr

100. L tryptophan reversible transport via proton symport
   H+ [extracellular space] + L-Tryptophan [extracellular space] <=> H+ [cytosol] + L-Tryptophan [cytosol]
   Genes: WP_035891082.1 or tnaB or WP_035893073.1

101. Thiosulfate transport via ABC system, EC 3.6.3.25
   ATP [cytosol] + H2O [cytosol] + Thiosulfate [extracellular space] => ADP [cytosol] + H+ [cytosol] + Phosphate [cytosol] + Thiosulfate [cytosol]
   Genes: (WP_035896346.1 and WP_035897287.1 and WP_035897289.1 and cysT) or (WP_035897287.1 and WP_035897289.1 and cysT and WP_035897292.1)

102. Tetradecanoate transport via proton symport
   H+ [extracellular space] + Tetradecanoate (n-C14:0) [extracellular space] => H+ [cytosol] + Tetradecanoate (n-C14:0) [cytosol]
   Genes: WP_035895092.1

103. Tetradecanoate transport via proton symport
   H+ [periplasm] + Tetradecanoate (n-C14:0) [periplasm] => H+ [cytosol] + Tetradecanoate (n-C14:0) [cytosol]
   Genes: wcaB or WP_035895095.1

104. L tyrosine reversible transport via proton symport
   H+ [extracellular space] + L-Tyrosine [extracellular space] <=> H+ [cytosol] + L-Tyrosine [cytosol]
   Genes: WP_035891776.1 or WP_035893073.1 or WP_035894082.1

105. Uracil transport in via proton symport
   H+ [extracellular space] + Uracil [extracellular space] => H+ [cytosol] + Uracil [cytosol]
   Genes: WP_035891455.1

106. L-valine transport via ABC system
   ATP [cytosol] + H2O [cytosol] + L-Valine [extracellular space] => ADP [cytosol] + H+ [cytosol] + Phosphate [cytosol] + L-Valine [cytosol]
   Genes: livG and livM and livH and WP_035892184.1 and livF

107. L valine reversible transport via proton symport
   H+ [extracellular space] + L-Valine [extracellular space] <=> H+ [cytosol] + L-Valine [cytosol]
   Genes: brnQ

108. Xanthine transport in via proton symport
   H+ [extracellular space] + Xanthine [extracellular space] => H+ [cytosol] + Xanthine [cytosol]
   Genes: WP_035896342.1

109. D-xylose transport via ABC system
   ATP [cytosol] + H2O [cytosol] + D-Xylose [extracellular space] => ADP [cytosol] + H+ [cytosol] + Phosphate [cytosol] + D-Xylose [cytosol]
   Genes: (WP_035892337.1 and WP_035892338.1 and rhaS) or (WP_035893123.1 and WP_035893125.1 and WP_035893150.1)

110. Zinc transport via ABC system, EC 3.6.3.5
   ATP [cytosol] + H2O [cytosol] + Zinc [extracellular space] => ADP [cytosol] + H+ [cytosol] + Phosphate [cytosol] + Zinc [cytosol]
   Genes: WP_035897543.1

111. Formate transport in via proton symport
   Formate [extracellular space] + H+ [extracellular space] => Formate [cytosol] + H+ [cytosol]
   Genes: focA

112. Formate transport via diffusion
   Formate [cytosol] => Formate [extracellular space]
   Genes: focA

113. Nitrite transport in via proton symport, reversible
   H+ [extracellular space] + Nitrite [extracellular space] <=> H+ [cytosol] + Nitrite [cytosol]
   Genes: WP_035895585.1

114. Nitrate transport in via nitrite antiport
   Nitrite [cytosol] + Nitrate [extracellular space] => Nitrate [cytosol] + Nitrite [extracellular space]
   Genes: WP_035895585.1 or WP_035897576.1